Pathway: beta-Lactam resistance - Parasedimentitalea marina
KEGG pathway sedi01501
Organism: Parasedimentitalea marina (Prokaryotes > Bacteria > Alphaproteobacteria > Parasedimentitalea)
Genes are placed on KEGG's reference pathway by orthology. The organism may not use every step.
Class: Human Diseases > Drug resistance: antimicrobial

## Interactions and regulation (reference wiring, genes placed by orthology)
  Key: -> activation, -| inhibition, => induced expression, =| repressed expression, --- binding, -+- dissociation, ..> indirect effect, -/- lost interaction, ... state change.
  EBB79_19570 [ompU] -> beta-Lactam antibiotics
  beta-Lactam antibiotics -| EBB79_07925 [mrcA]; mrdA; EBB79_06130 [ftsI]; the complex of EBB79_10800 [acrB] + EBB79_10805 [acrA] + EBB79_15555 [tolC]
  beta-Lactam antibiotics -> oppB group (oppB, EBB79_19975 [oppA], EBB79_19965 [oppC], EBB79_19960 [oppF]) (indirect effect)
  oppB group -> EBB79_12545 [nagZ] (indirect effect)
  EBB79_12545 [nagZ] -| EBB79_16080 [blaI] (indirect effect)
  blaOXA -| beta-Lactam antibiotics

## Genes
  EBB79_19570: porin [K08720]
  EBB79_12545: beta-N-acetylhexosaminidase [K01207; EC 3.2.1.52]
  EBB79_19975: peptide ABC transporter substrate-binding protein [K15580]
  oppB (EBB79_19970): oligopeptide ABC transporter permease OppB [K15581]
  EBB79_19965: ABC transporter permease subunit [K15582]
  EBB79_19960: ABC transporter ATP-binding protein [K10823]
  EBB79_16080: BlaI/MecI/CopY family transcriptional regulator [K02171]
  EBB79_10805: efflux RND transporter periplasmic adaptor subunit [K03585]
  EBB79_10800: efflux RND transporter permease subunit [K18138]
  EBB79_15555: transporter [K12340]
  EBB79_07925: PBP1A family penicillin-binding protein [K05366; EC 2.4.99.28, 3.4.16.4]
  mrdA (EBB79_17670): penicillin-binding protein 2 [K05515; EC 3.4.16.4]
  EBB79_06130: penicillin-binding protein 2 [K03587; EC 3.4.16.4]
  blaOXA (EBB79_06765): class D beta-lactamase [K17838; EC 3.5.2.6]
